Anaplerotic Reactions in Microcystis aeruginosa NIES 843
Subsystem of EMBL GEMs Microcystis aeruginosa NIES 843, a genome-scale metabolic model of Microcystis aeruginosa NIES 843. It holds 5 reactions and 5 genes.
The model file names no subsystems; reactions are grouped by the subsystem or pathway that their identifiers have in BiGG, VMH, KEGG or MetaCyc, so a group may be only a fragment of its pathway.

1. Malic enzyme (NADP) (ME2), EC 1.1.1.40
   L-Malate + NADP+ → CO2 + NADPH + Pyruvate  (cytosol)
   Genes: WP_012264342.1

2. Inorganic diphosphatase (PPA), EC 3.6.1.1
   H2O + Diphosphate → H+ + 2 Phosphate  (cytosol)
   Genes: WP_004162542.1 or WP_012267718.1

3. Inorganic triphosphatase (PPA2), EC 3.6.1.25
   H2O + Inorganic triphosphate → H+ + Phosphate + Diphosphate  (cytosol)
   Genes: WP_012267718.1

4. Phosphoenolpyruvate carboxylase (PPC), EC 4.1.1.31
   CO2 + H2O + Phosphoenolpyruvate → H+ + Oxaloacetate + Phosphate  (cytosol)
   Genes: WP_012266643.1

5. Phosphoenolpyruvate carboxykinase (PPCK), EC 4.1.1.49
   ATP + Oxaloacetate → ADP + CO2 + Phosphoenolpyruvate  (cytosol)
   Genes: WP_041803727.1

Genes: WP_012264342.1, WP_004162542.1, WP_012267718.1, WP_012266643.1, WP_041803727.1